EMBL GEMs Rheinheimera perlucida DSM 18276: Anaplerotic Reactions
Organism: Rheinheimera perlucida DSM 18276
7 reactions and 10 genes.
The model file names no subsystems; reactions are grouped by the subsystem or pathway that their identifiers have in BiGG, VMH, KEGG or MetaCyc, so a group may be only a fragment of its pathway.

1. Isocitrate lyase, EC 4.1.3.1
   Isocitrate => Glyoxylate + Succinate  (cytosol)
   Genes: WP_019676646.1

2. Malate synthase, EC 2.3.3.9
   Acetyl-CoA + Glyoxylate + H2O => CoA + H+ + L-Malate  (cytosol)
   Genes: WP_019675049.1 or WP_026349435.1

3. Malic enzyme (NAD), EC 1.1.1.39
   L-Malate + NAD+ => CO2 + NADH + Pyruvate  (cytosol)
   Genes: WP_019674288.1 or WP_019675728.1

4. Inorganic diphosphatase, EC 3.6.1.1
   H2O + Diphosphate => H+ + 2 Phosphate  (cytosol)
   Genes: WP_019675952.1 or WP_019676512.1 or WP_019677602.1

5. Inorganic triphosphatase, EC 3.6.1.25
   H2O + Inorganic triphosphate => H+ + Phosphate + Diphosphate  (cytosol)
   Genes: WP_019676512.1 or WP_019677602.1

6. Phosphoenolpyruvate carboxylase, EC 4.1.1.31
   CO2 + H2O + Phosphoenolpyruvate => H+ + Oxaloacetate + Phosphate  (cytosol)
   Genes: WP_019677212.1

7. Phosphoenolpyruvate carboxykinase, EC 4.1.1.49
   ATP + Oxaloacetate => ADP + CO2 + Phosphoenolpyruvate  (cytosol)
   Genes: WP_019676857.1